AMP biosynthesis via salvage pathway in Photobacterium indicum

Class: Purine metabolism. Proteins placed by automatic annotation (unreviewed entries).

Sub-pathway: AMP from ADP
Step 1 of 1: adenylate kinase (EC 2.7.4.3). Genes: adk (C9J47_08880, A0A2T3LBB6)
  AMP + ATP = 2 ADP [RHEA:12973]

Sub-pathway: AMP from adenine
Step 1 of 1: adenine phosphoribosyltransferase (EC 2.4.2.7). Genes: apt (C9J47_08920, A0A2T3LBA7)
  AMP + diphosphate = 5-phospho-alpha-D-ribose 1-diphosphate + adenine [RHEA:16609]
